Urea degradation in Anaerococcus hydrogenalis ACS-025-V-Sch4

Class: Nitrogen metabolism. Proteins placed by automatic annotation (unreviewed entries).

Sub-pathway: CO(2) and NH(3) from urea (urease route)
Step 1 of 1: urease (EC 3.5.1.5). Genes: ureA (HMPREF9246_0451, F0GYX4), ureB (HMPREF9246_0452, F0GYX5), ureC (HMPREF9246_0453, F0GYX6)
  urea + 2 H2O + H(+) = hydrogencarbonate + 2 NH4(+) [RHEA:20557]
